Glycolysis in Hymenobacter glacialis

Class: Carbohydrate degradation. Proteins placed by automatic annotation (unreviewed entries).

Sub-pathway: D-glyceraldehyde 3-phosphate and glycerone phosphate from D-glucose
Step 2 of 4: glucose-6-phosphate isomerase (EC 5.3.1.9). Genes: tal (BEN48_16885, A0A1G1SYG3)
  alpha-D-glucose 6-phosphate = beta-D-fructose 6-phosphate [RHEA:11816]
Step 3 of 4: 6-phosphofructokinase (EC 2.7.1.11). Genes: pfkA (BEN48_11865, A0A1G1T8B0)
  beta-D-fructose 6-phosphate + ATP = beta-D-fructose 1,6-bisphosphate + ADP + H(+) [RHEA:16109]
Step 4 of 4: fructose-bisphosphate aldolase (EC 4.1.2.13). Genes: BEN48_08530 (A0A1G1TCT8)
  beta-D-fructose 1,6-bisphosphate = D-glyceraldehyde 3-phosphate + dihydroxyacetone phosphate [RHEA:14729]

Sub-pathway: D-glyceraldehyde 3-phosphate from glycerone phosphate
Step 1 of 1: triose-phosphate isomerase (EC 5.3.1.1). Genes: tpiA (BEN48_11190, A0A1G1T9J5)
  D-glyceraldehyde 3-phosphate = dihydroxyacetone phosphate [RHEA:18585]

Sub-pathway: pyruvate from D-glyceraldehyde 3-phosphate
Step 2 of 5: phosphoglycerate kinase (EC 2.7.2.3). Genes: pgk (BEN48_02285, A0A1G1T135)
  (2R)-3-phosphoglycerate + ATP = (2R)-3-phospho-glyceroyl phosphate + ADP [RHEA:14801]
Step 3 of 5: phosphoglycerate mutase (2,3-diphosphoglycerate-dependent) (EC 5.4.2.11); phosphoglycerate mutase (2,3-diphosphoglycerate-independent) (EC 5.4.2.12). Genes: gpmI (BEN48_01585, A0A1G1T3V6)
  (2R)-2-phosphoglycerate = (2R)-3-phosphoglycerate [RHEA:15901]
Step 4 of 5: phosphopyruvate hydratase (EC 4.2.1.11). Genes: eno (BEN48_04305, A0A1G1SWI3)
  (2R)-2-phosphoglycerate = phosphoenolpyruvate + H2O [RHEA:10164]
Step 5 of 5: pyruvate kinase (EC 2.7.1.40). Genes: BEN48_03735 (A0A1G1SZ61)
  pyruvate + ATP = phosphoenolpyruvate + ADP + H(+) [RHEA:18157]

Not placed at a step:
Other members. Genes: BEN48_12360 (A0A1G1T771)
